Galactose metabolism in Mycobacterium tuberculosis variant bovis AF2122/97

Class: Carbohydrate metabolism. Proteins placed by automatic annotation (unreviewed entries).

Member: UDP-glucose--hexose-1-phosphate uridylyltransferase (EC 2.7.7.12). Genes: galT (BQ2027_MB0635, A0A1R3XWX5)
  alpha-D-galactose 1-phosphate + UDP-alpha-D-glucose = alpha-D-glucose 1-phosphate + UDP-alpha-D-galactose [RHEA:13989]
